Methionine biosynthesis in Aurantimonas HBX-1

Genome GCF_021391535.1 (Alphaproteobacteria); 8 of 10 orthologous groups present.

- ThrA, Homoserine dehydrogenase (COG0460; EC 1.1.1.3): LXB15_RS07990 (WP_233952258.1, 434 aa), LXB15_RS11520 (WP_233948596.1, 335 aa)
- MetC, Cystathionine gamma-synthase (COG0626; EC 2.5.1.48): LXB15_RS09790 (WP_233952862.1, 393 aa), LXB15_RS13990 (WP_233949030.1, 398 aa)
- MET2, Homoserine O-acetyltransferase (COG2021; EC 2.3.1.31): LXB15_RS01765 (WP_233950585.1, 396 aa)
- MET17, O-acetylhomoserine sulfhydrylase (COG2873; EC 2.5.1.49): LXB15_RS10495 (WP_233953013.1, 425 aa)
- MetE, Methionine synthase II (cobalamin-independent) (COG0620; EC 2.1.1.14): LXB15_RS04110 (WP_233951065.1, 370 aa)
- MetH1, Methionine synthase I (cobalamin-dependent), methyltransferase domain (COG0646; EC 2.1.1.13): LXB15_RS10295 (WP_233952979.1, 336 aa), LXB15_RS13445 (WP_233948934.1, 1265 aa)
- MetH2, Methionine synthase I, cobalamin-binding domain (COG1410; EC 2.1.1.13): LXB15_RS10355 (WP_233952990.1, 314 aa), LXB15_RS13445 (WP_233948934.1, 1265 aa)
- MetK, S-adenosylmethionine synthetase (COG0192; EC 2.5.1.6): LXB15_RS10545 (WP_233948421.1, 420 aa)
Not found in this genome: MetA (COG1897), MetK2 (COG1812)
